Cobalamin transport and metabolism - Noviluteimonas caseinilytica
KEGG pathway lcas04980
Organism: Noviluteimonas caseinilytica (Prokaryotes > Bacteria > other Gammaproteobacteria > Noviluteimonas)
Projected from a reference pathway through KEGG orthologs, so not all of it need apply to this organism.
Class: Organismal Systems > Digestive system

[Interactions and regulation (reference wiring, genes placed by orthology)]
- LYSCAS_05750 [MMAB] activates Cob(II)alamin by binding.

[Genes]
- LYSCAS_05750: ATP--cobalamin adenosyltransferase [K00798; EC 2.5.1.17]
- metH2 (LYSCAS_30210): methionine synthase [K00548; EC 2.1.1.13]
- metH1 (LYSCAS_30200): 5-methyltetrahydrofolate--homocysteine methyltransferase [K00548; EC 2.1.1.13]
